Ribosome 30S subunit in Burkholderia cepacia ATCC 25416

Genome GCF_003546465.1 (Betaproteobacteria); 21 of 21 orthologous groups present.

- RpsA, Ribosomal protein S1 (COG0539): DM41_RS12865 (WP_027788061.1, 570 aa)
- RpsB, Ribosomal protein S2 (COG0052): DM41_RS19260 (WP_006483818.1, 246 aa)
- RpsC, Ribosomal protein S3 (COG0092): DM41_RS09120 (WP_006482899.1, 266 aa)
- RpsD, Ribosomal protein S4 or related protein (COG0522): DM41_RS09215 (WP_021161733.1, 207 aa)
- RpsE, Ribosomal protein S5 (COG0098): DM41_RS09175 (WP_006482895.1, 172 aa)
- RpsF, Ribosomal protein S6 (COG0360): DM41_RS18475 (WP_006402295.1, 124 aa)
- RpsG, Ribosomal protein S7 (COG0049): DM41_RS09070 (WP_006477195.1, 156 aa)
- RpsH, Ribosomal protein S8 (COG0096): DM41_RS09160 (WP_006477185.1, 131 aa)
- RpsI, Ribosomal protein S9 (COG0103): DM41_RS10815 (WP_011883283.1, 130 aa)
- RpsJ, Ribosomal protein S10 (COG0051): DM41_RS09085 (WP_004199280.1, 103 aa)
- RpsK, Ribosomal protein S11 (COG0100): DM41_RS09210 (WP_004197937.1, 133 aa)
- RpsL, Ribosomal protein S12 (COG0048): DM41_RS09065 (WP_006400662.1, 126 aa)
- RpsM, Ribosomal protein S13 (COG0099): DM41_RS09205 (WP_006400641.1, 121 aa)
- RpsN, Ribosomal protein S14 (COG0199): DM41_RS09155 (WP_011350676.1, 101 aa)
- RpsO, Ribosomal protein S15P/S13E (COG0184): DM41_RS02480 (WP_006398792.1, 89 aa)
- RpsP, Ribosomal protein S16 (COG0228): DM41_RS12980 (WP_006476550.1, 84 aa)
- RpsQ, Ribosomal protein S17 (COG0186): DM41_RS09135 (WP_006477189.1, 90 aa)
- RpsR, Ribosomal protein S18 (COG0238): DM41_RS18465 (WP_006486248.1, 91 aa)
- RpsS, Ribosomal protein S19 (COG0185): DM41_RS09110 (WP_004199273.1, 91 aa)
- RpsT, Ribosomal protein S20 (COG0268): DM41_RS04135 (WP_006482211.1, 90 aa)
- RpsU, Ribosomal protein S21 (COG0828): DM41_RS08500 (WP_006401410.1, 70 aa), DM41_RS24675 (WP_021158214.1, 70 aa), DM41_RS34070 (WP_006479415.1, 70 aa)
